Fatty acid biosynthesis in Basidiobolus meristosporus CBS 931.73

Class: Lipid metabolism. Proteins placed by automatic annotation (unreviewed entries).

Member: very-long-chain (3R)-3-hydroxyacyl-CoA dehydratase (EC 4.2.1.134). Genes: K493DRAFT_236070 (A0A1Y1XSB0)
  a very-long-chain (3R)-3-hydroxyacyl-CoA = a very-long-chain (2E)-enoyl-CoA + H2O [RHEA:45812]
Member: very-long-chain 3-oxoacyl-CoA reductase (EC 1.1.1.330). Genes: K493DRAFT_287067 (A0A1Y1XZN2)
  a very-long-chain (3R)-3-hydroxyacyl-CoA + NADP(+) = a very-long-chain 3-oxoacyl-CoA + NADPH + H(+) [RHEA:48680]
